Organism: Homo sapiens

Components:
- GSS (Glutathione synthetase, UniProt P48637)
- HDDC2 (5'-deoxynucleotidase HDDC2, UniProt Q7Z4H3)
- ZDHHC16 (Palmitoyltransferase ZDHHC16, UniProt Q969W1)
- PDXP (Chronophin, UniProt Q96GD0)

hu.MAP: huMAP3_12008.1
Evidence: machine learning method evidence used in automatic assertion (ECO:0008004)

Complex: Predicted complex GSS-HDDC2-PDXP-ZDHHC16
Complex Portal accession: CPX-10684